Photobacterium_phosphoreum_S17_bc13_testmultiplegenomes (TheMEMOLab/SalmonMicrobialGenomeAtlas_SMGA): Tetrahydrobiopterin metabolism
Organism: Photobacterium phosphoreum
3 reactions and 3 genes.

1. 6, 7-Dihydropteridine Reductase (DHPR), EC 1.5.1.34
   6,7-dihydrobiopterin + H+ + NADH → NAD+ + 5,6,7,8-tetrahydrobiopterin  (cytosol)
   Genes: Photobacterium_phosphoreum_S17_bc13__testmultiplegenomes.RAST.CDS.4002 or Photobacterium_phosphoreum_S17_bc13__testmultiplegenomes.RAST.CDS.3694

2. GTP Cyclohydrolase I (GTPCI), EC 3.5.4.16
   GTP + H2O → 7,8-dihydroneopterin 3-triphosphate(4-) + Formate + H+  (cytosol)
   Genes: Photobacterium_phosphoreum_S17_bc13__testmultiplegenomes.RAST.CDS.380

3. NADPH:6, 7-Dihydropteridine Oxidoreductase Ec:1.5.1.34 (r0398)
   6,7-dihydrobiopterin + H+ + NADPH → NADP+ + 5,6,7,8-tetrahydrobiopterin  (cytosol)
   Genes: Photobacterium_phosphoreum_S17_bc13__testmultiplegenomes.RAST.CDS.4002 or Photobacterium_phosphoreum_S17_bc13__testmultiplegenomes.RAST.CDS.3694

Genes: Photobacterium_phosphoreum_S17_bc13__testmultiplegenomes.RAST.CDS.4002, Photobacterium_phosphoreum_S17_bc13__testmultiplegenomes.RAST.CDS.3694, Photobacterium_phosphoreum_S17_bc13__testmultiplegenomes.RAST.CDS.380